# RNA degradation - Mercurialis annua (annual mercury)
KEGG pathway mean03018
Organism: Mercurialis annua (annual mercury) (Eukaryotes > Plants > Eudicots > Spurge family)
Projected from a reference pathway through KEGG orthologs, so not all of it need apply to this organism.
Only part of this genome's gene assignments is listed here.
Class: Genetic Information Processing > Folding, sorting and degradation

[Genes]
126657755: ATP-dependent 6-phosphofructokinase 5, chloroplastic [K00850; EC 2.7.1.11]
126665606: ATP-dependent 6-phosphofructokinase 6 [K00850; EC 2.7.1.11]
126667905: ATP-dependent 6-phosphofructokinase 3-like [K00850; EC 2.7.1.11]
126674321: ATP-dependent 6-phosphofructokinase 4, chloroplastic-like [K00850; EC 2.7.1.11]
126678180: ATP-dependent 6-phosphofructokinase 2 [K00850; EC 2.7.1.11]
126665099: probable polyribonucleotide nucleotidyltransferase 1, chloroplastic [K00962; EC 2.7.7.8]
126673972: polyribonucleotide nucleotidyltransferase 2, mitochondrial [K00962; EC 2.7.7.8]
126657351: poly(A)-specific ribonuclease PARN-like [K01148; EC 3.1.13.4]
126670007: poly(A)-specific ribonuclease PARN [K01148; EC 3.1.13.4]
126653425: cytosolic enolase 3 [K01689; EC 4.2.1.11]
126675474: enolase [K01689; EC 4.2.1.11]
126677490: enolase [K01689; EC 4.2.1.11]
126686443: enolase 1, chloroplastic [K01689; EC 4.2.1.11]
126668071: uncharacterized protein LOC126668071 isoform X1 [K03514; EC 2.7.7.19]
126669773: uncharacterized protein LOC126669773 [K03654; EC 5.6.2.4]
126687319: exosome complex component RRP45 [K03678]
126685671: exosome complex component RRP4 [K03679]
126660318: molecular chaperone DnaK [K04043]
126656210: chaperonin CPN60-2, mitochondrial-like [K04077; EC 5.6.1.7]
126667484: chaperonin 60 subunit beta 2, chloroplastic [K04077; EC 5.6.1.7]
126669073: chaperonin CPN60-2, mitochondrial [K04077; EC 5.6.1.7]
126673980: chaperonin 60 subunit beta 4, chloroplastic [K04077; EC 5.6.1.7]
126682939: chaperonin 60 subunit alpha 2, chloroplastic isoform X1 [K04077; EC 5.6.1.7]
126682962: chaperonin CPN60-like 2, mitochondrial [K04077; EC 5.6.1.7]
126683929: ruBisCO large subunit-binding protein subunit alpha [K04077; EC 5.6.1.7]
126671276: exosome complex component CSL4 [K07573]
126664549: uncharacterized protein LOC126664549 isoform X1 [K10643; EC 2.3.2.27]
126679424: uncharacterized protein LOC126679424 [K10643; EC 2.3.2.27]
126674926: exosome complex component RRP41 [K11600]
126686848: CCR4-NOT transcription complex subunit 3 [K12580]
126679436: exosome complex exonuclease DIS3/RRP44 [K12585; EC 3.1.13.-]
126677084: exosome complex component RRP43 [K12586]
126653875: exosome complex component MTR3 [K12587]
126654426: exosome complex component RRP42 [K12589]
126666018: exosome complex component RRP46 [K12590]
126684954: exosome complex exonuclease RRP6 [K12591; EC 3.1.13.-]
126670202: exosome complex protein LRP1 [K12592]
126686183: M-phase phosphoprotein 6, animal type [K12593]
126660418: DExH-box ATP-dependent RNA helicase DExH9 [K12598; EC 5.6.2.6]
126679527: DExH-box ATP-dependent RNA helicase DExH10 [K12598; EC 5.6.2.6]
126686517: DExH-box ATP-dependent RNA helicase DExH11 [K12599; EC 5.6.2.6]
126664683: superkiller protein 3 [K12600]
126668812: WD repeat-containing protein 61 [K12602]
126677220: carbon catabolite repressor protein 4 homolog 1-like [K12603; EC 3.1.13.4]
126683367: carbon catabolite repressor protein 4 homolog 4 [K12603; EC 3.1.13.4]
126688113: CCR4-NOT transcription complex subunit 1 [K12604]
126653688: CCR4-NOT transcription complex subunit 2 [K12605]
126655122: CCR4-NOT transcription complex subunit 10 [K12607]
126661038: mRNA-decapping enzyme subunit 2 [K12613; EC 3.6.1.62]
126686835: DEAD-box ATP-dependent RNA helicase 8-like [K12614; EC 5.6.2.7]
126682195: 5'-3' exoribonuclease 3 isoform X1 [K12619; EC 3.1.13.-]
126686680: 5'-3' exoribonuclease 3-like isoform X3 [K12619; EC 3.1.13.-]
126678295: uncharacterized protein LOC126678295 [K12620]
126686117: U6 snRNA-associated Sm-like protein LSm2 [K12621]
126665718: U6 snRNA-associated Sm-like protein LSm3 [K12622]
126685675: U6 snRNA-associated Sm-like protein LSm4 [K12623]
126654540: U6 snRNA-associated Sm-like protein LSm5 [K12624]
126687396: U6 snRNA-associated Sm-like protein LSm6 [K12625]
126659612: U6 snRNA-associated Sm-like protein LSm7 [K12626]
126679798: U6 snRNA-associated Sm-like protein LSm8 [K12627]
126654657: DExH-box ATP-dependent RNA helicase DExH3 [K14442; EC 5.6.2.6]
126671231: DExH-box ATP-dependent RNA helicase DExH5, mitochondrial isoform X1 [K14442; EC 5.6.2.6]
126676840: DExH-box ATP-dependent RNA helicase DExH6-like [K14442; EC 5.6.2.6]
126677312: DExH-box ATP-dependent RNA helicase DExH1 isoform X1 [K14442; EC 5.6.2.6]
126680905: DExH-box ATP-dependent RNA helicase DExH3 [K14442; EC 5.6.2.6]
